# Nhs
Organism: Mus musculus (translated from human by orthology)
Evidence: text mining, prediction, high-throughput screens or automatic expansion of pathway diagrams; not curated as such by hand
Identifier: B1AV60

Text-mined or predicted regulation:
- Tp73 (Tumor protein p73) regulates transcription of Nhs [HTRIdb, ReMap, DoRothEA confidence D; PMID 21245298]
- Transcription factors without a cited paper, each regulates transcription of Nhs: Cebpa, Ctcf, Egr1, Foxa1, Foxp1, Gata2, Gata3, Hnf4a, Mitf, Prdm14, Sox2, Stat1, Tfap2c, Tp53 [PAZAR, DoRothEA confidence D]; Elf3, Hnf1b, Klf6, Nr1h2 [ReMap, DoRothEA confidence D]